Glycine, serine and threonine metabolism - Streptococcus ratti
KEGG pathway srat00260
Organism: Streptococcus ratti (Prokaryotes > Bacteria > Bacilli > Streptococcus)
Genes are placed on KEGG's reference pathway by orthology. The organism may not use every step.
Class: Metabolism > Amino acid metabolism

Threonine biosynthesis, aspartate => homoserine => threonine (module M00018, complete in this genome)
1. L-Aspartate => 4-Phospho-L-aspartate. ATP + L-Aspartate <=> ADP + 4-Phospho-L-aspartate (R00480, EC 2.7.2.4). Catalysed by aspartate kinase: FY406_05795.
2. 4-Phospho-L-aspartate => L-Aspartate 4-semialdehyde. L-Aspartate 4-semialdehyde + Orthophosphate + NADP+ <=> 4-Phospho-L-aspartate + NADPH + H+ (R02291, EC 1.2.1.11). Catalysed by aspartate-semialdehyde dehydrogenase: FY406_08870.
3. L-Aspartate 4-semialdehyde <=> L-Homoserine. L-Homoserine + NAD+ <=> L-Aspartate 4-semialdehyde + NADH + H+ (R01773, EC 1.1.1.3). Catalysed by homoserine dehydrogenase: FY406_08530. Alternatively: L-Homoserine + NADP+ <=> L-Aspartate 4-semialdehyde + NADPH + H+ (R01775, EC 1.1.1.3). Catalysed by homoserine dehydrogenase: FY406_08530.
4. L-Homoserine => O-Phospho-L-homoserine. ATP + L-Homoserine <=> ADP + O-Phospho-L-homoserine (R01771, EC 2.7.1.39). Catalysed by homoserine kinase: FY406_08535.
5. O-Phospho-L-homoserine => L-Threonine. O-Phospho-L-homoserine + H2O <=> L-Threonine + Orthophosphate (R01466, EC 4.2.3.1). Catalysed by threonine synthase: FY406_03205.

Serine biosynthesis, glycerate-3P => serine (module M00020, complete in this genome)
1. 3-Phospho-D-glycerate <=> 3-Phosphonooxypyruvate. 3-Phospho-D-glycerate + NAD+ <=> 3-Phosphonooxypyruvate + NADH + H+ (R01513, EC 1.1.1.95). Catalysed by D-3-phosphoglycerate dehydrogenase / 2-oxoglutarate reductase: FY406_06250.
2. 3-Phosphonooxypyruvate <=> O-Phospho-L-serine. O-Phospho-L-serine + 2-Oxoglutarate <=> 3-Phosphonooxypyruvate + L-Glutamate (R04173, EC 2.6.1.52). Catalysed by phosphoserine aminotransferase: serC (FY406_06240).
3. O-Phospho-L-serine => L-Serine. O-Phospho-L-serine + H2O <=> L-Serine + Orthophosphate (R00582, EC 3.1.3.3). Catalysed by phosphoserine phosphatase: serB (FY406_07325).

Further reactions
  Glycine <=> L-Serine. 5,10-Methylenetetrahydrofolate + Glycine + H2O <=> Tetrahydrofolate + L-Serine (R00945, EC 2.1.2.1). Catalysed by glycine hydroxymethyltransferase: FY406_08950.
  L-Serine => Pyruvate. L-Serine <=> Pyruvate + Ammonia (R00220, EC 4.3.1.19). Catalysed by threonine dehydratase: ilvA (FY406_03860).
  Dihydrolipoylprotein => Lipoylprotein. Dihydrolipoylprotein + NAD+ <=> Lipoylprotein + NADH + H+ (R03815, EC 1.8.1.4). Catalysed by dihydrolipoyl dehydrogenase: lpdA (FY406_03490), lpdA (FY406_09915).
  L-Allothreonine => L-2-Amino-3-oxobutanoic acid. L-Allothreonine + NADP+ <=> L-2-Amino-3-oxobutanoic acid + NADPH + H+ (R10851, EC 1.1.1.381). Catalysed by 3-hydroxy acid dehydrogenase / malonic semialdehyde reductase: FY406_08715.
  L-Threonine => 2-Oxobutanoate. L-Threonine <=> 2-Oxobutanoate + Ammonia (R00996, EC 4.3.1.19). Catalysed by threonine dehydratase: ilvA.
  L-Serine <=> D-Serine (R00589, EC 5.1.1.10). Catalysed by amino-acid racemase: FY406_03150.
  L-Serine => L-Tryptophan. L-Serine + Indoleglycerol phosphate <=> L-Tryptophan + D-Glyceraldehyde 3-phosphate + H2O (R02722, EC 4.2.1.20). Catalysed by tryptophan synthase alpha chain: FY406_05265; tryptophan synthase beta chain: trpB (FY406_05260).
  D-Glycerate => 2-Phospho-D-glycerate. D-Glycerate + ATP <=> 2-Phospho-D-glycerate + ADP (R08572, EC 2.7.1.165). Catalysed by glycerate 2-kinase: FY406_02015.
  2-Phospho-D-glycerate <=> 3-Phospho-D-glycerate (R01518, EC 5.4.2.11). Catalysed by 2,3-bisphosphoglycerate-dependent phosphoglycerate mutase: FY406_00775.

Modules complete in this genome
  Serine biosynthesis, glycerate-3P => serine (M00020)
  Threonine biosynthesis, aspartate => homoserine => threonine (M00018)
